Arginine and proline metabolism - Kineothrix sedimenti
KEGG pathway ksi00330
Organism: Kineothrix sedimenti (Prokaryotes > Bacteria > Clostridia > Kineothrix)
Genes are placed on KEGG's reference pathway by orthology. The organism may not use every step.
Only part of this genome's gene assignments is listed here.
Class: Metabolism > Amino acid metabolism

Proline biosynthesis, glutamate => proline (module M00015, complete in this genome)
(1) L-Glutamate => L-Glutamyl 5-phosphate. ATP + L-Glutamate <=> ADP + L-Glutamyl 5-phosphate (R00239, EC 2.7.2.11). Catalysed by glutamate 5-kinase: proB (V6984_13450), proB (V6984_19795).
(2) L-Glutamyl 5-phosphate => L-Glutamate 5-semialdehyde. Reaction R03313.
(3) L-Glutamate 5-semialdehyde <=> (S)-1-Pyrroline-5-carboxylate. L-Glutamate 5-semialdehyde <=> (S)-1-Pyrroline-5-carboxylate + H2O (R03314). Non-enzymatic.
(4) (S)-1-Pyrroline-5-carboxylate <=> L-Proline. L-Proline + NADP+ <=> (S)-1-Pyrroline-5-carboxylate + NADPH + H+ (R01251, EC 1.5.1.2). Catalysed by pyrroline-5-carboxylate reductase: proC (V6984_02695).

Polyamine biosynthesis, arginine => agmatine => putrescine => spermidine (module M00133, partly present)
(1) L-Arginine => Agmatine. Reaction R00566.
(2) Agmatine => Putrescine. Agmatine + H2O <=> Putrescine + Urea (R01157, EC 3.5.3.11). Catalysed by agmatinase: speB (V6984_19705).
(3) New starting compound: S-Adenosyl-L-methionine => S-Adenosylmethioninamine. Reaction R00178.
(4) S-Adenosylmethioninamine + Putrescine => Spermidine. S-Adenosylmethioninamine + Putrescine <=> 5'-Methylthioadenosine + Spermidine (R01920, EC 2.5.1.16). Catalysed by spermidine synthase: speE (V6984_19710).

Further reactions
(S)-1-Pyrroline-5-carboxylate <=> L-Proline. L-Proline + NAD+ <=> (S)-1-Pyrroline-5-carboxylate + NADH + H+ (R01248, EC 1.5.1.2). Catalysed by pyrroline-5-carboxylate reductase: proC.
Putrescine => N-Acetylputrescine. Acetyl-CoA + Putrescine <=> CoA + N-Acetylputrescine (R01154, EC 2.3.1.57). Catalysed by diamine N-acetyltransferase: V6984_12405.
N1-[(S)-3-amino-3-carboxypropyl]agmatine => N1-(3-Aminopropyl)agmatine. N1-[(S)-3-amino-3-carboxypropyl]agmatine <=> N1-(3-Aminopropyl)agmatine + CO2 (R13284, EC 4.1.1.127). Catalysed by carboxyaminopropylagmatine decarboxylase: nspC (V6984_19695).
L-1-Pyrroline-3-hydroxy-5-carboxylate => Hydroxyproline. Hydroxyproline + NAD+ <=> L-1-Pyrroline-3-hydroxy-5-carboxylate + NADH + H+ (R03291, EC 1.5.1.2). Catalysed by pyrroline-5-carboxylate reductase: proC.
L-1-Pyrroline-3-hydroxy-5-carboxylate => Hydroxyproline. Hydroxyproline + NADP+ <=> L-1-Pyrroline-3-hydroxy-5-carboxylate + NADPH + H+ (R03293, EC 1.5.1.2). Catalysed by pyrroline-5-carboxylate reductase: proC.

Modules complete in this genome
Proline biosynthesis, glutamate => proline (M00015)
